A KEGG organism pathway
Organism: Meriones unguiculatus (Mongolian gerbil) (Eukaryotes > Animals > Mammals > Rodents)
Derived from the reference map by orthology, which does not show that the pathway is active here.

Interactions and regulation (reference wiring, genes placed by orthology):
- Map2k5 activates Mapk7 by phosphorylation.
- Mapk7 induces expression of Ptgs2, Mef2c, Jun, Ccnd1, Fos and Elk1.
- Oxt activates Oxtr.
- Oxtr activates Gnaq, 110563608 [GNAS], Gnai1 group (Gnai1, Gnai3, Gnai2, Gnao1) and Cacna1c group (Cacna1c, Cacna1d, Cacna1f, Cacna1s, Cacnb1, Cacnb2, Cacnb3, Cacnb4, Cacna2d1, Cacna2d2, Cacna2d3, Cacna2d4, Cacng1, Cacng2, Cacng3, Cacng4, Cacng5, Cacng6, Cacng7, Cacng8).
- Oxtr indirectly activates Rhoa/110540728 [RHOA].
- Gnaq activates Hras group (Hras, Kras, Nras, 110544642 [NRAS]) and Plcb2 group (Plcb2, Plcb3, Plcb1, 110563159 [PLCB]).
- Gnaq inhibits Kcnj2/Kcnj12/Kcnj14.
- Hras group activates Raf1.
- Raf1 activates Map2k1/Map2k2 by phosphorylation.
- Map2k1/Map2k2 activates Mapk3/Mapk1 by phosphorylation.
- Mapk3/Mapk1 activates Pla2g4a group (Pla2g4a, Pla2g4b, Pla2g4e, Pla2g4d, Pla2g4f) by phosphorylation.
- Mapk3/Mapk1 induces expression of Ptgs2, Mef2c, Jun, Ccnd1, Fos and Elk1.
- Pla2g4a group activates Arachidonate.
- Plcb2 group activates Diacylglycerol and D-myo-Inositol 1,4,5-trisphosphate.
- D-myo-Inositol 1,4,5-trisphosphate activates Itpr1/Itpr2/Itpr3.
- Diacylglycerol activates Prkca/Prkcb/Prkcg.
- Prkca/Prkcb/Prkcg activates Cd38 and Eef2k.
- Prkca/Prkcb/Prkcg activates Raf1 by phosphorylation.
- Cd38 activates Cyclic ADP-ribose.
- Cyclic ADP-ribose activates Trpm2 and Ryr1/Ryr2/Ryr3.
- Eef2k inhibits Eef2 by phosphorylation.
- Rhoa/110540728 [RHOA] activates Rock1/Rock2.
- Rock1/Rock2 inhibits Ppp1cc group (Ppp1cc, Ppp1cb, Ppp1ca, Ppp1r12a, Ppp1r12b, Ppp1r12c) by phosphorylation.
- Ppp1cc group activates Myl6b/Myl6/Myl9 by dephosphorylation.
- Gnai1 group activates Kcnj3 group (Kcnj3, Kcnj6, Kcnj9, Kcnj5).
- Gnai1 group inhibits Adcy1 group (Adcy1, Adcy2, Adcy3, Adcy4, Adcy5, Adcy6, Adcy7, Adcy8, Adcy9).
- Gnai1 group indirectly activates Plcb2 group, Pik3cg/Pik3r5/Pik3r6 and Src.
- Adcy1 group activates 3',5'-Cyclic AMP.
- 3',5'-Cyclic AMP activates Prkaca/Prkacb/110564555 [PKA].
- Pik3cg/Pik3r5/Pik3r6 indirectly activates Egfr.
- Egfr indirectly activates Mapk3/Mapk1.
- Mapk3/Mapk1 induces expression of Cdkn1a.
- Plcb2 group indirectly activates Egfr.
- Src indirectly activates Egfr.
- 110563608 [GNAS] activates Adcy1 group.
- Calcium cation activates Prkca/Prkcb/Prkcg and Calml4 group (Calml4, Calm3, Calml3, Calm1, Calm2, 110560702 [CALM]).
- Calml4 group activates Ppp3cc group (Ppp3cc, Ppp3cb, Ppp3ca, Ppp3r1, Ppp3r2), Camkk2, Camk1 group (Camk1, Camk1d, Camk1g, Camk2b, Camk2a, Camk2g, Camk2d, Camk4) and Mylk group (Mylk, Mylk2, Mylk3, Mylk4).
- Ppp3cc group activates Nfatc1 group (Nfatc1, Nfatc2, Nfatc3, Nfatc4) by dephosphorylation.
- Nfatc1 group induces expression of Ptgs2, Rgs2 and Rcan1.
- Camk1 group activates Nos3.
- Nos3 activates Nitric oxide.
- Nitric oxide activates Gucy1a2 group (Gucy1a2, Gucy1a1, Gucy1b1, 110566519 [GUCY1B]).
- Gucy1a2 group activates 3',5'-Cyclic GMP.
- Camkk2 activates Prkaa2 group (Prkaa2, Prkaa1, Prkab1, Prkab2, Prkag1, Prkag2, Prkag3).
- Mylk group activates Myl6b/Myl6/Myl9 by phosphorylation.
- Nppa activates Npr1/Npr2.
- Npr1/Npr2 activates 3',5'-Cyclic GMP.
- Actg1/Actb binds Myl6b/Myl6/Myl9.

Genes:
- Mylk (110547228): myosin light chain kinase, smooth muscle isoform X1 [K00907; EC 2.7.11.18]
- Mylk2 (110550095): myosin light chain kinase 2, skeletal/cardiac muscle [K00907; EC 2.7.11.18]
- Mylk3 (110552995): myosin light chain kinase 3 isoform X1 [K00907; EC 2.7.11.18]
- Mylk4 (110558635): myosin light chain kinase family member 4 [K00907; EC 2.7.11.18]
- Cd38 (110559148): ADP-ribosyl cyclase/cyclic ADP-ribose hydrolase 1 [K01242; EC 3.2.2.6, 2.4.99.20]
- Calml4 (110550527): calmodulin-like protein 4 isoform X1 [K02183]
- Calm3 (110552646): calmodulin-3 [K02183]
- Calml3 (110560701): calmodulin-like protein 3 [K02183]
- 110560702: calmodulin-4-like [K02183]
- Calm1 (110561484): calmodulin-1 [K02183]
- Calm2 (110562918): calmodulin-2 [K02183]
- Prkca (110555335): protein kinase C alpha type [K02677; EC 2.7.11.13]
- Hras (110553931): GTPase HRas isoform X1 [K02833]
- Eef2 (110555613): elongation factor 2 [K03234]
- Oxtr (110548322): oxytocin receptor [K04229]
- Prkaca (110545842): cAMP-dependent protein kinase catalytic subunit alpha isoform X1 [K04345; EC 2.7.11.11]
- Prkacb (110555016): cAMP-dependent protein kinase catalytic subunit beta isoform X1 [K04345; EC 2.7.11.11]
- 110564555: cGMP-dependent protein kinase 1 [K04345; EC 2.7.11.11]
- Ppp3cc (110551668): serine/threonine-protein phosphatase 2B catalytic subunit gamma isoform isoform X2 [K04348; EC 3.1.3.16]
- Ppp3cb (110551992): serine/threonine-protein phosphatase 2B catalytic subunit beta isoform isoform X4 [K04348; EC 3.1.3.16]
- Ppp3ca (110555973): protein phosphatase 3 catalytic subunit alpha isoform X1 [K04348; EC 3.1.3.16]
- Egfr (110539539): epidermal growth factor receptor [K04361; EC 2.7.10.1]
- Raf1 (110550814): RAF proto-oncogene serine/threonine-protein kinase isoform X2 [K04366; EC 2.7.11.1]
- Map2k1 (110559000): dual specificity mitogen-activated protein kinase kinase 1 [K04368; EC 2.7.12.2]
- Map2k2 (110555605): dual specificity mitogen-activated protein kinase kinase 2 isoform X1 [K04369; EC 2.7.12.2]
- Mapk3 (110547978): mitogen-activated protein kinase 3 [K04371; EC 2.7.11.24]
- Mapk1 (110553796): mitogen-activated protein kinase 1 isoform X2 [K04371; EC 2.7.11.24]
- Elk1 (110543001): ETS domain-containing protein Elk-1 [K04375]
- Fos (110546962): protein c-Fos [K04379]
- Nfatc1 (110550273): nuclear factor of activated T-cells, cytoplasmic 1 isoform X1 [K04446]
- Jun (110559727): transcription factor Jun [K04448]
- Mef2c (110539611): myocyte-specific enhancer factor 2C isoform X1 [K04454]
- Map2k5 (110550528): dual specificity mitogen-activated protein kinase kinase 5 isoform X14 [K04463; EC 2.7.12.2]
- Mapk7 (110549800): mitogen-activated protein kinase 7 isoform X1 [K04464; EC 2.7.11.24]
- Ccnd1 (110546940): G1/S-specific cyclin-D1 isoform X2 [K04503]
- 110540728: transforming protein RhoA-like isoform X1 [K04513]
- Rhoa (110565123): transforming protein RhoA isoform X2 [K04513]
- Rock1 (110564211): rho-associated protein kinase 1 isoform X1 [K04514; EC 2.7.11.39]
- Camk2b (110546095): calcium/calmodulin-dependent protein kinase type II subunit beta isoform X8 [K04515; EC 2.7.11.17]
- Camk2a (110546686): calcium/calmodulin-dependent protein kinase type II subunit alpha isoform X3 [K04515; EC 2.7.11.17]
- Camk2g (110551996): calcium/calmodulin-dependent protein kinase type II subunit gamma isoform X2 [K04515; EC 2.7.11.17]
- Camk2d (110565513): calcium/calmodulin-dependent protein kinase type II subunit delta isoform X1 [K04515; EC 2.7.11.17]
- Gnao1 (110561150): guanine nucleotide-binding protein G(o) subunit alpha isoform X1 [K04534]
- Gnai1 (110539607): guanine nucleotide-binding protein G(i) subunit alpha-1 [K04630]
- Gnai3 (110545517): guanine nucleotide-binding protein G(i) subunit alpha-3 [K04630]
- Gnai2 (110564775): guanine nucleotide-binding protein G(i) subunit alpha-2 [K04630]
- 110563608: guanine nucleotide-binding protein G(s) subunit alpha [K04632]
- Gnaq (110562511): guanine nucleotide-binding protein G(q) subunit alpha [K04634]
- Cacna1c (110541273): voltage-dependent L-type calcium channel subunit alpha-1C isoform X1 [K04850]
- Cacna1d (110547567): voltage-dependent L-type calcium channel subunit alpha-1D isoform X1 [K04851]
- Cacna1f (110561910): voltage-dependent L-type calcium channel subunit alpha-1F isoform X1 [K04853]
- Cacna1s (110548425): LOW QUALITY PROTEIN: voltage-dependent L-type calcium channel subunit alpha-1S [K04857]
- Cacna2d1 (110541459): voltage-dependent calcium channel subunit alpha-2/delta-1 isoform X1 [K04858]
- Cacna2d2 (110564620): voltage-dependent calcium channel subunit alpha-2/delta-2 isoform X6 [K04859]
- Cacna2d3 (110546918): voltage-dependent calcium channel subunit alpha-2/delta-3 isoform X1 [K04860]
- Cacna2d4 (110556683): voltage-dependent calcium channel subunit alpha-2/delta-4 isoform X3 [K04861]
- Cacnb1 (110554278): voltage-dependent L-type calcium channel subunit beta-1 isoform X2 [K04862]
- Cacnb2 (110541719): voltage-dependent L-type calcium channel subunit beta-2 isoform X1 [K04863]
- Cacnb3 (110547429): voltage-dependent L-type calcium channel subunit beta-3 isoform X1 [K04864]
- Cacnb4 (110563773): voltage-dependent L-type calcium channel subunit beta-4 isoform X1 [K04865]
- Cacng1 (110550675): voltage-dependent calcium channel gamma-1 subunit [K04866]
- Cacng2 (110548442): voltage-dependent calcium channel gamma-2 subunit isoform X1 [K04867]
- Cacng3 (110559567): voltage-dependent calcium channel gamma-3 subunit [K04868]
- Cacng4 (110550654): voltage-dependent calcium channel gamma-4 subunit [K04869]
- Cacng5 (110555334): voltage-dependent calcium channel gamma-5 subunit isoform X1 [K04870]
- Cacng6 (110556003): voltage-dependent calcium channel gamma-6 subunit [K04871]
- Cacng7 (110556013): voltage-dependent calcium channel gamma-7 subunit [K04872]
- Cacng8 (110556017): voltage-dependent calcium channel gamma-8 subunit [K04873]
- Itpr1 (110552142): inositol 1,4,5-trisphosphate receptor type 1 [K04958]
- Itpr2 (110558908): inositol 1,4,5-trisphosphate receptor type 2 isoform X1 [K04959]
- Itpr3 (110543748): inositol 1,4,5-trisphosphate receptor type 3 [K04960]
- Ryr1 (110552535): ryanodine receptor 1 [K04961]
- Ryr2 (110564137): ryanodine receptor 2 [K04962]
- Ryr3 (110555488): ryanodine receptor 3 [K04963]
- Trpm2 (110556088): transient receptor potential cation channel subfamily M member 2 isoform X3 [K04977; EC 3.6.1.13]
- Kcnj2 (110547062): potassium inwardly-rectifying channel subfamily J member 2 [K04996]
- Kcnj3 (110540987): G protein-activated inward rectifier potassium channel 1 isoform X1 [K04997]
- Kcnj5 (110543240): G protein-activated inward rectifier potassium channel 4 [K04999]
- Kcnj6 (110566853): G protein-activated inward rectifier potassium channel 2 isoform X1 [K05000]
- Kcnj9 (110556712): G protein-activated inward rectifier potassium channel 3 [K05002]
- Kcnj12 (110561684): potassium inwardly-rectifying channel subfamily J member 12/18 [K05005]
- Kcnj14 (110550492): potassium inwardly-rectifying channel subfamily J member 14 [K05007]
- Oxt (110558620): oxytocin-neurophysin 1 [K05243]
- Actg1 (110548804): actin, cytoplasmic 2 [K05692]
- Actb (110558188): actin, cytoplasmic 1 [K05692]
- Src (110566227): proto-oncogene tyrosine-protein kinase Src isoform X2 [K05704; EC 2.7.10.2]
- Plcb2 (110550598): 1-phosphatidylinositol 4,5-bisphosphate phosphodiesterase beta-2 isoform X1 [K05858; EC 3.1.4.11]
- Plcb3 (110551595): 1-phosphatidylinositol 4,5-bisphosphate phosphodiesterase beta-3 [K05858; EC 3.1.4.11]
- Plcb1 (110555720): 1-phosphatidylinositol 4,5-bisphosphate phosphodiesterase beta-1 isoform X1 [K05858; EC 3.1.4.11]
- 110563159: 1-phosphatidylinositol 4,5-bisphosphate phosphodiesterase beta-4 isoform X1 [K05858; EC 3.1.4.11]
- Camk4 (110564828): calcium/calmodulin-dependent protein kinase type IV [K05869; EC 2.7.11.17]
- Ppp3r1 (110558957): calcineurin subunit B type 1 [K06268]
- Ppp3r2 (110561325): calcineurin subunit B type 2 [K06268]
- Ppp1cc (110545313): serine/threonine-protein phosphatase PP1-gamma catalytic subunit [K06269; EC 3.1.3.16]
- Ppp1cb (110554524): serine/threonine-protein phosphatase PP1-beta catalytic subunit [K06269; EC 3.1.3.16]
- Ppp1ca (110560352): serine/threonine-protein phosphatase PP1-alpha catalytic subunit [K06269; EC 3.1.3.16]
- Ppp1r12a (110558205): protein phosphatase 1 regulatory subunit 12A isoform X1 [K06270]
- Cdkn1a (110546586): cyclin-dependent kinase inhibitor 1 isoform X2 [K06625]
- Prkaa2 (110556367): 5'-AMP-activated protein kinase catalytic subunit alpha-2 isoform X1 [K07198; EC 2.7.11.31]
- Prkaa1 (110563129): 5'-AMP-activated protein kinase catalytic subunit alpha-1 isoform X1 [K07198; EC 2.7.11.31]
- Prkab1 (110545578): 5'-AMP-activated protein kinase subunit beta-1 isoform X1 [K07199]
- Prkab2 (110545905): 5'-AMP-activated protein kinase subunit beta-2 isoform X1 [K07199]
- Prkag1 (110547400): 5'-AMP-activated protein kinase subunit gamma-1 isoform X1 [K07200]
- Prkag2 (110561395): 5'-AMP-activated protein kinase subunit gamma-2 isoform X1 [K07200]
- Prkag3 (110566375): 5'-AMP-activated protein kinase subunit gamma-3 [K07200]
- Camkk2 (110545324): calcium/calmodulin-dependent protein kinase kinase 2 isoform X1 [K07359; EC 2.7.11.17]
- Kras (110558913): GTPase KRas isoform X1 [K07827]
- 110544642: GTPase NRas [K07828]
- Nras (110544765): GTPase NRas [K07828]
- Adcy1 (110555169): adenylate cyclase type 1 [K08041; EC 4.6.1.1]
- Adcy2 (110550962): adenylate cyclase type 2 isoform X1 [K08042; EC 4.6.1.1]
- Adcy3 (110555185): adenylate cyclase type 3 isoform X3 [K08043; EC 4.6.1.1]
- Adcy4 (110556521): adenylate cyclase type 4 isoform X1 [K08044; EC 4.6.1.1]
- Adcy5 (110547229): adenylate cyclase type 5 [K08045; EC 4.6.1.1]
- Adcy6 (110559444): adenylate cyclase type 6 isoform X2 [K08046; EC 4.6.1.1]
- Adcy7 (110560723): adenylate cyclase type 7 isoform X1 [K08047; EC 4.6.1.1]
- Adcy8 (110561696): adenylate cyclase type 8 isoform X1 [K08048; EC 4.6.1.1]
- Adcy9 (110545944): adenylate cyclase type 9 isoform X1 [K08049; EC 4.6.1.1]
- Eef2k (110547850): eukaryotic elongation factor 2 kinase isoform X1 [K08292; EC 2.7.11.20]
- Camk1 (110548926): calcium/calmodulin-dependent protein kinase type 1 isoform X1 [K08794; EC 2.7.11.17]
- Camk1d (110552362): calcium/calmodulin-dependent protein kinase type 1D isoform X1 [K08794; EC 2.7.11.17]
- Camk1g (110559814): calcium/calmodulin-dependent protein kinase type 1G isoform X1 [K08794; EC 2.7.11.17]
- Ptgs2 (110553489): prostaglandin G/H synthase 2 [K11987; EC 1.14.99.1]
- Gucy1a2 (110550450): guanylate cyclase soluble subunit alpha-2 isoform X1 [K12318; EC 4.6.1.2]
- Gucy1a1 (110566017): guanylate cyclase soluble subunit alpha-1 [K12318; EC 4.6.1.2]
- Gucy1b1 (110566016): guanylate cyclase soluble subunit beta-1 [K12319; EC 4.6.1.2]
- 110566519: guanylate cyclase soluble subunit beta-2-like isoform X1 [K12319; EC 4.6.1.2]
- Npr1 (110554242): atrial natriuretic peptide receptor 1 isoform X1 [K12323; EC 4.6.1.2]
- Npr2 (110561887): atrial natriuretic peptide receptor 2 isoform X1 [K12324; EC 4.6.1.2]
- Ppp1r12b (110559247): protein phosphatase 1 regulatory subunit 12B [K12329]
- Nppa (110555758): natriuretic peptide A [K12334]
- Myl6b (110559391): myosin light chain 6 [K12751]
- Myl6 (110559392): myosin light chain 6 [K12751]
- Myl9 (110556939): myosin regulatory light polypeptide 9 [K12755]
- Nos3 (110562552): nitric oxide synthase 3 isoform X1 [K13242; EC 1.14.13.39]
- Pla2g4a (110553491): cytosolic phospholipase A2 isoform X1 [K16342; EC 3.1.1.4]
- Pla2g4b (110554755): cytosolic phospholipase A2 beta isoform X2 [K16342; EC 3.1.1.4]
- Pla2g4e (110554759): cytosolic phospholipase A2 epsilon isoform X2 [K16342; EC 3.1.1.4]
- Pla2g4d (110554765): LOW QUALITY PROTEIN: cytosolic phospholipase A2 delta [K16342; EC 3.1.1.4]
- Pla2g4f (110554773): cytosolic phospholipase A2 zeta isoform X1 [K16342; EC 3.1.1.4]
- Nfatc2 (110547352): nuclear factor of activated T-cells, cytoplasmic 2 isoform X1 [K17332]
- Nfatc3 (110545902): nuclear factor of activated T-cells, cytoplasmic 3 isoform X1 [K17333]
- Nfatc4 (110543951): nuclear factor of activated T-cells, cytoplasmic 4 isoform X1 [K17334]
- Rock2 (110541556): rho-associated protein kinase 2 [K17388; EC 2.7.11.39]
- Ppp1r12c (110561072): protein phosphatase 1 regulatory subunit 12C isoform X1 [K17457]
- Rcan1 (110542134): calcipressin-1 isoform X1 [K17901]
- Rgs2 (110554694): regulator of G-protein signaling 2 [K18154]
- Prkcb (110559612): protein kinase C beta type isoform X1 [K19662; EC 2.7.11.13]
- Prkcg (110556016): protein kinase C gamma type [K19663; EC 2.7.11.13]
- Pik3cg (110565083): phosphatidylinositol 4,5-bisphosphate 3-kinase catalytic subunit gamma isoform isoform X1 [K21289; EC 2.7.1.153]
- Pik3r5 (110551705): phosphoinositide 3-kinase regulatory subunit 5 isoform X1 [K21290]
- Pik3r6 (110551706): phosphoinositide 3-kinase regulatory subunit 6 isoform X1 [K21290]

The pathway described above: Oxytocin signaling pathway - Meriones unguiculatus (Mongolian gerbil)
KEGG pathway mun04921
Class: Organismal Systems > Endocrine system
